D-alanine biosynthesis in Microbacterium oxydans

Class: Amino-acid biosynthesis. Proteins placed by automatic annotation (unreviewed entries).

Sub-pathway: D-alanine from L-alanine
Step 1 of 1: alanine racemase (EC 5.1.1.1). Genes: alr_3 (RS83_01949, A0A0F0LAK7), alr_2 (RS83_00544, A0A0F0LD76)
  L-alanine = D-alanine [RHEA:20249]
